Organism: Mus musculus
Source: Rat Genome Database disease ontology annotations
Evidence codes: ISO sequence orthology

Genes annotated directly (4):
- Cdk4 (cyclin dependent kinase 4): ISO from CTD PMID:24098593
- Cdk6 (cyclin dependent kinase 6): ISO from CTD PMID:24098593
- Cdkn2a (cyclin dependent kinase inhibitor 2A): ISO from CTD PMID:24098593
- Ppm1d (protein phosphatase 1D magnesium-dependent, delta isoform): ISO from CTD PMID:24880341

Disease: Brain Stem Neoplasms
Benign and malignant intra-axial tumors of the MESENCEPHALON; PONS; or MEDULLA OBLONGATA of the BRAIN STEM. Primary and metastatic neoplasms may occur in this location. Clinical features include ATAXIA, cranial neuropathies (see CRANIAL NERVE DISEASES), NAUSEA, hemiparesis (see HEMIPLEGIA), and quadriparesis. Primary brain stem neoplasms are more frequent in children. Histologic subtypes include GLIOMA; HEMANGIOBLASTOMA; GANGLIOGLIOMA; and EPENDYMOMA.
Identifier: DOID:9002777
Synonyms: Brain Stem Neoplasm; Brainstem Neoplasm; Brainstem Neoplasms; Brain Stem Tumor; Brainstem Tumor; Brain Stem Tumors
Parent terms: is a Infratentorial Neoplasms
